MapMan bin: Protein translocation > nucleus > nucleocytoplasmic transport > cargo receptor activities > transport karyopherin (TNPO3)
Species: Schrenkiella parvula
Database: MapMan bin assignment (PLAZA 5.0)
Identifier: 23.5.1.2.15
Parent bin: Protein translocation > nucleus > nucleocytoplasmic transport > cargo receptor activities

Genes assigned to this bin (2):
- Sp1g11500
- Sp2g25780
